# Mannan-binding lectin serine protease 1 (Masp1, UniProt Q920S0)

Organism: Mus musculus
Cofactors: Calcium
EC: 3.4.21.-

## Function
Functions in the lectin pathway of complement, which performs a key role in innate immunity by recognizing pathogens through patterns of sugar moieties and neutralizing them. The lectin pathway is triggered upon binding of mannan-binding lectin (MBL) and ficolins to sugar moieties which leads to activation of the associated proteases MASP1 and MASP2. Functions as an endopeptidase and may activate MASP2 or C2 or directly activate C3 the key component of complement reaction. Isoform 2 may have an inhibitory effect on the activation of the lectin pathway of complement or may cleave IGFBP5. Also plays a role in development.

## Regulation
Mannan-binding lectin serine protease 1 activates (+) MBL2,MASP1,MASP2 complex